Organism: Mycoplana azooxidifex. Proteins placed by automatic annotation (unreviewed entries).

Sub-pathway: formate from formaldehyde (H(4)MPT route)
Step 3 of 5: methenyltetrahydromethanopterin cyclohydrolase (EC 3.5.4.27). Genes: mch (GGQ64_003090, A0A7W6DAU6)
  5,10-methenyl-5,6,7,8-tetrahydromethanopterin + H2O = N(5)-formyl-5,6,7,8-tetrahydromethanopterin + H(+) [RHEA:19053]
Step 4 of 5: formylmethanofuran--tetrahydromethanopterin N-formyltransferase (EC 2.3.1.101). Genes: ffsA (GGQ64_003083, A0A7W6GLF5)
  N-formylmethanofuran + 5,6,7,8-tetrahydromethanopterin + H(+) = N(5)-formyl-5,6,7,8-tetrahydromethanopterin + methanofuran [RHEA:18061]

Pathway: formaldehyde degradation (one-carbon metabolism) in Mycoplana azooxidifex.
